7-cyano-7-deazaguanine biosynthesis in Microvirga mediterraneensis

Class: Purine metabolism. Proteins placed by automatic annotation (unreviewed entries).

Member: 6-carboxytetrahydropterin synthase (EC 4.1.2.50). Genes: H0S73_04270 (A0A838BLH2)
  7,8-dihydroneopterin 3'-triphosphate + H2O = 6-carboxy-5,6,7,8-tetrahydropterin + triphosphate + acetaldehyde + 2 H(+) [RHEA:27966]
